Organism: Mus musculus (translated from human by orthology)

Regulation collected from pathway and interaction resources:
1. Zfp13 (Transcriptional repressor Rhit) represses transcription of [this gene product] [GOA; PMID 20231359]

Target: Mpv17
Identifier: P19258
Protein name: Mitochondrial inner membrane protein Mpv17